# Folate biosynthesis - Deferribacter desulfuricans
KEGG pathway ddf00790
Organism: Deferribacter desulfuricans (Prokaryotes > Bacteria > Deferribacterota > Deferribacter)
Derived from the reference map by orthology, which does not show that the pathway is active here.
Class: Metabolism > Metabolism of cofactors and vitamins

## Molybdenum cofactor biosynthesis, GTP => molybdenum cofactor (module M00880, complete in this genome)
(1) GTP => (8S)-3',8-Cyclo-7,8-dihydroguanosine 5'-triphosphate. GTP + S-Adenosyl-L-methionine + Reduced acceptor <=> (8S)-3',8-Cyclo-7,8-dihydroguanosine 5'-triphosphate + 5'-Deoxyadenosine + L-Methionine + Acceptor (R09394, EC 4.1.99.22). Catalysed by GTP 3',8-cyclase: moaA (DEFDS_2141).
(2) (8S)-3',8-Cyclo-7,8-dihydroguanosine 5'-triphosphate => Precursor Z. (8S)-3',8-Cyclo-7,8-dihydroguanosine 5'-triphosphate + H2O <=> Precursor Z + Diphosphate (R11372, EC 4.6.1.17). Catalysed by cyclic pyranopterin monophosphate synthase: moaC (DEFDS_0466).
(3) Precursor Z => Molybdopterin. Precursor Z + 2 Thiocarboxy-[sulfur-carrier protein] <=> Molybdopterin + 2 Sulfur-carrier protein (R09395, EC 2.8.1.12). Catalysed by molybdopterin synthase catalytic subunit: moaE (DEFDS_1135).
(4) Molybdopterin => Adenylated molybdopterin. ATP + Molybdopterin <=> Diphosphate + Adenylated molybdopterin (R09726, EC 2.7.7.75). Catalysed by molybdopterin adenylyltransferase: DEFDS_0070.
(5) Adenylated molybdopterin => Molybdoenzyme molybdenum cofactor. Adenylated molybdopterin + Molybdate <=> Molybdoenzyme molybdenum cofactor + AMP + H2O (R09735, EC 2.10.1.1). Catalysed by molybdopterin molybdotransferase: DEFDS_1594, DEFDS_0827, DEFDS_1023.

## PreQ1 biosynthesis, GTP => 7-Aminomethyl-7-deazaguanine (module M00988, partly present)
(1) GTP => Formamidopyrimidine nucleoside triphosphate. GTP + H2O <=> Formamidopyrimidine nucleoside triphosphate (R00428, EC 3.5.4.16). Catalysed by GTP cyclohydrolase IB: DEFDS_2107.
(2) Formamidopyrimidine nucleoside triphosphate => 2,5-Diaminopyrimidine nucleoside triphosphate. Formamidopyrimidine nucleoside triphosphate + H2O <=> 2,5-Diaminopyrimidine nucleoside triphosphate + Formate (R05046, EC 3.5.4.16). Catalysed by GTP cyclohydrolase IB: DEFDS_2107.
(3) 2,5-Diaminopyrimidine nucleoside triphosphate <=> 2,5-Diamino-6-(5'-triphosphoryl-3',4'-trihydroxy-2'-oxopentyl)-amino-4-oxopyrimidine (R05048, EC 3.5.4.16). Catalysed by GTP cyclohydrolase IB: DEFDS_2107.
(4) 2,5-Diamino-6-(5'-triphosphoryl-3',4'-trihydroxy-2'-oxopentyl)-amino-4-oxopyrimidine => 7,8-Dihydroneopterin 3'-triphosphate. 7,8-Dihydroneopterin 3'-triphosphate + H2O <=> 2,5-Diamino-6-(5'-triphosphoryl-3',4'-trihydroxy-2'-oxopentyl)-amino-4-oxopyrimidine (R04639, EC 3.5.4.16). Catalysed by GTP cyclohydrolase IB: DEFDS_2107.
(5) 7,8-Dihydroneopterin 3'-triphosphate => 6-Carboxy-5,6,7,8-tetrahydropterin. 7,8-Dihydroneopterin 3'-triphosphate + H2O <=> 6-Carboxy-5,6,7,8-tetrahydropterin + Acetaldehyde + Triphosphate (R09959, EC 4.1.2.50). Catalysed by 6-pyruvoyltetrahydropterin/6-carboxytetrahydropterin synthase: DEFDS_1007.
(6) 6-Carboxy-5,6,7,8-tetrahydropterin => 7-Carboxy-7-carbaguanine. 6-Carboxy-5,6,7,8-tetrahydropterin <=> 7-Carboxy-7-carbaguanine + Ammonia (R10002, EC 4.3.99.3). Catalysed by 7-carboxy-7-deazaguanine synthase: DEFDS_1008.
(7) 7-Carboxy-7-carbaguanine => 7-Cyano-7-carbaguanine. 2 ATP + Ammonia + 7-Carboxy-7-carbaguanine <=> 2 AMP + 2 Diphosphate + 7-Cyano-7-carbaguanine (R09978, EC 6.3.4.20). Catalysed by 7-cyano-7-deazaguanine synthase: DEFDS_0939.
(8) 7-Cyano-7-carbaguanine => 7-Aminomethyl-7-carbaguanine. Reaction R07605. No gene is listed for this step.

## Further reactions
  6-(Hydroxymethyl)-7,8-dihydropterin => 6-Hydroxymethyl-7,8-dihydropterin diphosphate. ATP + 6-(Hydroxymethyl)-7,8-dihydropterin <=> AMP + 6-Hydroxymethyl-7,8-dihydropterin diphosphate (R03503, EC 2.7.6.3). Catalysed by 2-amino-4-hydroxy-6-hydroxymethyldihydropteridine diphosphokinase: DEFDS_1511.
  6-(Hydroxymethyl)-7,8-dihydropterin => Dihydropteroate. 6-(Hydroxymethyl)-7,8-dihydropterin + 4-Aminobenzoate <=> Dihydropteroate + H2O (R03066, EC 2.5.1.15). Catalysed by dihydropteroate synthase: folP (DEFDS_1030).
  6-Hydroxymethyl-7,8-dihydropterin diphosphate => Dihydropteroate. 6-Hydroxymethyl-7,8-dihydropterin diphosphate + 4-Aminobenzoate <=> Diphosphate + Dihydropteroate (R03067, EC 2.5.1.15). Catalysed by dihydropteroate synthase: folP.
  Dihydropteroate => Dihydrofolate. ATP + Dihydropteroate + L-Glutamate <=> ADP + Orthophosphate + Dihydrofolate (R02237, EC 6.3.2.12, 6.3.2.17). Catalysed by dihydrofolate synthase / folylpolyglutamate synthase: DEFDS_0578.
  GTP => 2,5-Diamino-6-(5-phospho-D-ribosylamino)pyrimidin-4(3H)-one. GTP + 4 H2O <=> Formate + 2,5-Diamino-6-(5-phospho-D-ribosylamino)pyrimidin-4(3H)-one + 2 Orthophosphate (R00425, EC 3.5.4.25). Catalysed by 3,4-dihydroxy 2-butanone 4-phosphate synthase / GTP cyclohydrolase II: DEFDS_1098.
  7,8-Dihydroneopterin 3'-triphosphate => 6-Pyruvoyltetrahydropterin. 7,8-Dihydroneopterin 3'-triphosphate <=> 6-Pyruvoyltetrahydropterin + Triphosphate (R04286, EC 4.2.3.12). Catalysed by 6-pyruvoyltetrahydropterin/6-carboxytetrahydropterin synthase: DEFDS_1007.
  4-(beta-D-Ribofuranosyl)aniline 5'-phosphate + 6-Hydroxymethyl-7,8-dihydropterin diphosphate => N-[(7,8-Dihydropterin-6-yl)methyl]-4-(beta-D-ribofuranosyl)aniline 5'-phosphate. 6-Hydroxymethyl-7,8-dihydropterin diphosphate + 4-(beta-D-Ribofuranosyl)aniline 5'-phosphate <=> N-[(7,8-Dihydropterin-6-yl)methyl]-4-(beta-D-ribofuranosyl)aniline 5'-phosphate + Diphosphate (R10339, EC 2.5.1.105). Catalysed by 7,8-dihydropterin-6-yl-methyl-4-(beta-D-ribofuranosyl)aminobenzene 5'-phosphate synthase: DEFDS_0778, DEFDS_1473.
  Tetrahydrofolate <=> THF-L-glutamate. ATP + Tetrahydrofolate + L-Glutamate <=> ADP + Orthophosphate + THF-L-glutamate (R00942, EC 6.3.2.17). Catalysed by dihydrofolate synthase / folylpolyglutamate synthase: DEFDS_0578.
  Molybdoenzyme molybdenum cofactor => Guanylyl molybdenum cofactor. Molybdoenzyme molybdenum cofactor + GTP <=> Guanylyl molybdenum cofactor + Diphosphate (R11581, EC 2.7.7.77). Catalysed by molybdenum cofactor guanylyltransferase: DEFDS_1017.
  Chorismate => 4-Amino-4-deoxychorismate. Chorismate + L-Glutamine <=> 4-Amino-4-deoxychorismate + L-Glutamate (R01716, EC 2.6.1.85). Catalysed by para-aminobenzoate synthetase component I: DEFDS_1304.
  4-Amino-4-deoxychorismate => 4-Aminobenzoate. 4-Amino-4-deoxychorismate <=> 4-Aminobenzoate + Pyruvate (R05553, EC 4.1.3.38). Catalysed by 4-amino-4-deoxychorismate lyase: DEFDS_1305.
  THF-polyglutamate <=> THF-polyglutamate. ATP + THF-polyglutamate(n) + L-Glutamate <=> ADP + Orthophosphate + THF-polyglutamate(n+1) (R04241, EC 6.3.2.17). Catalysed by dihydrofolate synthase / folylpolyglutamate synthase: DEFDS_0578.

## Compounds on the reference map, across all species
GTP; Tetrahydrofolate; 5-Phospho-alpha-D-ribose 1-diphosphate; 4-Hydroxybenzoate; Chorismate; Glycolaldehyde; Dihydrobiopterin; Tetrahydrobiopterin; Dihydrofolate; Folate; 4-Aminobenzoate; Sepiapterin; Dihydropteroate; 5,6,7,8-Tetrahydromethanopterin; 6-(Hydroxymethyl)-7,8-dihydropterin; 2,5-Diamino-6-(5-phospho-D-ribosylamino)pyrimidin-4(3H)-one; Pyrimidodiazepine; 7,8-Dihydrobiopterin; THF-polyglutamate; 6-Pyruvoyltetrahydropterin; 6-Lactoyl-5,6,7,8-tetrahydropterin; 6-Hydroxymethyl-7,8-dihydropterin diphosphate; 7,8-Dihydroneopterin; 7,8-Dihydroneopterin 3'-triphosphate; Formamidopyrimidine nucleoside triphosphate; 2,5-Diaminopyrimidine nucleoside triphosphate; Molybdopterin; Dihydroneopterin phosphate; Neopterin; 7,8-Dihydromethanopterin; 2,5-Diamino-6-(5'-triphosphoryl-3',4'-trihydroxy-2'-oxopentyl)-amino-4-oxopyrimidine; Biopterin; THF-L-glutamate; 4-Amino-4-deoxychorismate; 4a-Hydroxytetrahydrobiopterin; 7-Cyano-7-carbaguanine; 7-Aminomethyl-7-carbaguanine; Molybdoenzyme molybdenum cofactor; Precursor Z; Tetrahydrosarcinapterin; Adenylated molybdopterin; Guanylyl molybdenum cofactor; 6-Carboxy-5,6,7,8-tetrahydropterin; 7-Carboxy-7-carbaguanine; L-threo-Tetrahydrobiopterin; 4-(beta-D-Ribofuranosyl)aniline 5'-phosphate; N-[(7,8-Dihydropterin-6-yl)methyl]-4-(beta-D-ribofuranosyl)aniline 5'-phosphate; 7,8-Dihydroneopterin 2'-phosphate; 7,8-Dihydroneopterin 2',3'-cyclic phosphate; 5,6,7,8-Tetrahydromonapterin; 7,8-Dihydromonapterin; 7,8-Dihydroxanthopterin; 7,8-Dihydromonapterin 3'-triphosphate; 4-(beta-D-Ribofuranosyl)phenol 5'-phosphate; (8S)-3',8-Cyclo-7,8-dihydroguanosine 5'-triphosphate; Cytidylyl molybdenum cofactor; Thio-molybdenum cofactor; 6-(1'-Hydroxy-2'-oxopropyl)-tetrahydropterin

## Modules complete in this genome
  Molybdenum cofactor biosynthesis, GTP => molybdenum cofactor (M00880)

## Related pathways
  Purine metabolism; Benzoate degradation; Phenylalanine, tyrosine and tryptophan biosynthesis; One carbon pool by folate; Methane metabolism
